Organism: Rattus norvegicus (translated from human by orthology)

Regulation collected from pathway and interaction resources:
1. Signalling regulators without a cited paper, each acts on [this gene product]: Mapk1 [iPTMnet]
2. Binding partners, no direction known: Pafah1b2 [HPRD, SPIKE; PMID 16169070]

Target: Rexo1
Identifier: D3ZCX6